purine deoxyribonucleosides salvage

Organism: Panicum virgatum
Source: SwitchgrassCyc enzyme list, placed on PMN pathways by enzyme name (computationally predicted pathway/genome database)

Steps:
1. 2'-deoxyadenosine + ATP => H+ + dAMP + ADP (EC 2.7.1.74, 2.7.1.76, 2.7.1.145; DEOXYADENOSINE-KINASE-RXN)
   enzyme: 2'-deoxyadenosine kinase, encoded by Pavir.5NG110354, Pavir.2KG130700, Pavir.3NG140802, Pavir.3KG124160, Pavir.2NG111500
2. ATP + dAMP => ADP + dADP (EC 2.7.4.13, 2.7.4.11; DEOXYADENYLATE-KINASE-RXN)
   no enzyme is linked to this step in the database
3. ATP + dADP => ADP + dATP (EC 2.7.4.6; DADPKIN-RXN)
   no enzyme is linked to this step in the database
4. 2'-deoxyguanosine + ATP => H+ + dGMP + ADP (EC 2.7.1.74, 2.7.1.113, 2.7.1.145; DEOXYGUANOSINE-KINASE-RXN)
   enzyme: 2'-deoxyguanosine kinase, encoded by Pavir.5NG110354, Pavir.2KG130700, Pavir.3NG140802, Pavir.3KG124160, Pavir.2NG111500
5. ATP + dGMP <=> ADP + dGDP (EC 2.7.4.13, 2.7.4.12; GMKALT-RXN)
   no enzyme is linked to this step in the database
6. ATP + dGDP => ADP + dGTP (EC 2.7.4.6; DGDPKIN-RXN)
   no enzyme is linked to this step in the database

Genes (5): Pavir.5NG110354, Pavir.2KG130700, Pavir.3NG140802, Pavir.3KG124160, Pavir.2NG111500

Identifier: PWY-7224
Pathway class: Metabolic Clusters; Purine Nucleotide Salvage
Evidence in the reference record: experimental

Summary (from the reference record of this pathway):
General Background Deoxyribonucleotides are synthesised de novo at the diphosphate level through reduction of the 2’-hydroxyl group of the corresponding ribonucleotides (see adenosine deoxyribonucleotides de novo biosynthesis II and guanosine deoxyribonucleotides de novo biosynthesis II). This reduction is mediated by the key enzyme ribonucleoside-diphosphate reductase. The de novo synthesis of ribonucleotides is very expensive, and organisms have adapted to salvage potential precursors from their environment. Since nucleotides can not be imported into the cell due to the negative charge of the phosphate groups, salvage is limited to free bases and nucleosides. Salvage is very important for many types of organisms and cells. It has been shown that in quiescent or terminally differentiated mammalian cells, resting in the G0 phase, ribonucleotide reductase is not produced due to a block during transcription and the cells rely on salvage for deoxyribonucleotides for DNA repair [PMID 3044582, 1696835]. Similarly, the salvage pathway is the sole provider of deoxyribonucleotides to be used in DNA repair or mitochondrial DNA replication in G1 cells. The deoxyribonucleosides enter through the cell membrane by facilitated diffusion via a low affinity, high capacity, non-concentrative nucleoside carrier protein with a wide specificity, possessed by almost all animal cells [PMID 3048401]. The next step in the salvage pathway is the phosphorylation of the nucleosides to monophosphates. Once phosphorylation occurs, the nucleotides are trapped intracellularly due to their negative charge. About This Pathway The salvage of purine deoxynucleosides to deoxynucleotides is common, but not universal. For example, the yeast Saccharomyces cerevisiae does not have the enzymes that phosphorylate purine deoxynucleosides to deoxynucleoside monophopsphates, and thus is not able to utilize this salvage pathway. Mammalian cells contain four principal nucleoside kinase salvage enzymes, namely deoxycytidine kinase (DCK, EC 2.7.1.74), thymidine kinases 1 and 2 (TK1 and TK2, EC 2.7.1.21), and deoxyguanosine kinase (DGUOK, EC 2.7.1.113). In addition, adenosine kinase (ADK, EC 2.7.1.20) should also be considered a deoxyribonucleoside salvage enzyme, because it is can phosphorylate 2'-deoxyadenosine, although with much lower efficiency that the other enzymes [PMID 7494863]. The phosphorylation of purine deoxyribonucleosides in mammalian cells is mediated predominantly by two of these enzymes, the cytosolic deoxycytidine kinase (DCK) and the mitochondrial deoxyguanosine kinase (DGUOK). The mitochondrial deoxyguanosine kinase is responsible for phosphorylation of purine deoxyribonucleosides in the mitochondrial matrix. It phosphorylate 2'-deoxyguanosine and 2'-deoxyinosine with high affinity (Km < 25 μM) and 2'-deoxyadenosine with lower affinity (Km > 60 μM) [PMID 6295492]. Despite of its name, deoxycytidine kinase catalyzes the phosphorylation of not only 2'-deoxycytidine but also 2'-deoxyadenosine and 2'-deoxyguanosine [PMID 3030413, 7494863]. The enzyme can utilize either ATP or UTP as phosphoryl donors, and based on comparison of in vitro kinetic data of cytarabine phosphorylation by both compounds it has been suggested that UTP is the in vivo relevant donor [PMID 2021937, 1406603]. While there do not appear to exist dedicated enzymes that catalyze the phosphorylation of deoxyribonucleoside 5'-monophosphates to the diphosphate form, the enzymes that catalyze the phosphorylation of ribonucleoside monophosphates, namely adenylate kinase (EC 2.7.4.3) and guanylate kinase (EC 2.7.4.8), appear to also catalyze the reaction with the deoxynucleotides in all species studied so far [PMID 11008000]. Once the diphosphate forms are generated, they are phosphorylated to the triphosphate forms by the broad-substrate range nucleoside-diphosphate kinase (EC 2.7.4.6) [PMID 1659321, 12009894].
